EMBL GEMs Lactobacillus fabifermentans DSM 21115: Transport, Inner Membrane
Organism: Lactobacillus fabifermentans DSM 21115
81 reactions and 36 genes.
The model file names no subsystems; reactions are grouped by the subsystem or pathway that their identifiers have in BiGG, VMH, KEGG or MetaCyc, so a group may be only a fragment of its pathway.

- 1,2-Diacyl-sn-glycerol (ditetradec-7-enoyl, n-C14:1) [periplasm] → 1,2-Diacyl-sn-glycerol (ditetradec-7-enoyl, n-C14:1) [cytosol]. 1,2 diacylglycerol transport via flipping (periplasm to cytoplasm, n-C14:1), no gene assigned.
- 1,2-Diacyl-sn-glycerol (dihexadec-9-enoyl, n-C16:1) [periplasm] → 1,2-Diacyl-sn-glycerol (dihexadec-9-enoyl, n-C16:1) [cytosol]. 1,2 diacylglycerol transport via flipping (periplasm to cytoplasm, n-C16:1), no gene assigned.
- 2-dodecanoyl-sn-glycerol 3-phosphate [periplasm] → 2-dodecanoyl-sn-glycerol 3-phosphate [cytosol]. 2-Acyl-sn-glycero-3-phosphatidate (n-C12:0) transporter via facilitated diffusion (periplasm), no gene assigned.
- 2-tetradecanoyl-sn-glycerol 3-phosphate [periplasm] → 2-tetradecanoyl-sn-glycerol 3-phosphate [cytosol]. 2-Acyl-sn-glycero-3-phosphatidate (n-C14:0) transporter via facilitated diffusion (periplasm), no gene assigned.
- 2-hexadecanoyl-sn-glycerol 3-phosphate [periplasm] → 2-hexadecanoyl-sn-glycerol 3-phosphate [cytosol]. 2-Acyl-sn-glycero-3-phosphatidate (n-C16:0) transporter via facilitated diffusion (periplasm), no gene assigned.
- 2-hexadec-9-enoyl-sn-glycerol 3-phosphate [periplasm] → 2-hexadec-9-enoyl-sn-glycerol 3-phosphate [cytosol]. 2-Acyl-sn-glycero-3-phosphatidate (n-C16:1) transporter via facilitated diffusion (periplasm), no gene assigned.
- 2-octadecanoyl-sn-glycerol 3-phosphate [periplasm] → 2-octadecanoyl-sn-glycerol 3-phosphate [cytosol]. 2-Acyl-sn-glycero-3-phosphatidate (n-C18:0) transporter via facilitated diffusion (periplasm), no gene assigned.
- 2-octadec-11-enoyl-sn-glycerol 3-phosphate [periplasm] → 2-octadec-11-enoyl-sn-glycerol 3-phosphate [cytosol]. 2-Acyl-sn-glycero-3-phosphatidate (n-C18:1) transporter via facilitated diffusion (periplasm), no gene assigned.
- 2-Acyl-sn-glycero-3-phosphoethanolamine (n-C12:0) [periplasm] → 2-Acyl-sn-glycero-3-phosphoethanolamine (n-C12:0) [cytosol]. 2-Acyl-sn-glycero-3-phosphoethanolamine (n-C12:0) transporter via facilitated diffusion (periplasm), no gene assigned.
- 2-Acyl-sn-glycero-3-phosphoethanolamine (n-C14:0) [periplasm] → 2-Acyl-sn-glycero-3-phosphoethanolamine (n-C14:0) [cytosol]. 2-Acyl-sn-glycero-3-phosphoethanolamine (n-C14:0) transporter via facilitated diffusion (periplasm), no gene assigned.
- 2-Acyl-sn-glycero-3-phosphoethanolamine (n-C14:1) [periplasm] → 2-Acyl-sn-glycero-3-phosphoethanolamine (n-C14:1) [cytosol]. 2-Acyl-sn-glycero-3-phosphoethanolamine (n-C14:1) transporter via facilitated diffusion (periplasm), no gene assigned.
- 2-Acyl-sn-glycero-3-phosphoethanolamine (n-C16:0) [periplasm] → 2-Acyl-sn-glycero-3-phosphoethanolamine (n-C16:0) [cytosol]. 2-Acyl-sn-glycero-3-phosphoethanolamine (n-C16:0) transporter via facilitated diffusion (periplasm), no gene assigned.
- 2-Acyl-sn-glycero-3-phosphoethanolamine (n-C18:0) [periplasm] → 2-Acyl-sn-glycero-3-phosphoethanolamine (n-C18:0) [cytosol]. 2-Acyl-sn-glycero-3-phosphoethanolamine (n-C18:0) transporter via facilitated diffusion (periplasm), no gene assigned.
- 2-Acyl-sn-glycero-3-phosphoethanolamine (n-C18:1) [periplasm] → 2-Acyl-sn-glycero-3-phosphoethanolamine (n-C18:1) [cytosol]. 2-Acyl-sn-glycero-3-phosphoethanolamine (n-C18:1) transporter via facilitated diffusion (periplasm), no gene assigned.
- H+ [periplasm] + 4-Hydroxyphenylacetate [periplasm] → H+ [cytosol] + 4-Hydroxyphenylacetate [cytosol]. 4 hydroxyphenylacetate transport in via proton symport periplasm, encoded by WP_024625970.1.
- Phosphoenolpyruvate [cytosol] + N-Acetylmuramate [periplasm] → N-acetylmuramate 6-phosphate [cytosol] + Pyruvate [cytosol]. N-acetylmuramate transport via PEP:Pyr PTS (periplasm), no gene assigned.
- Adenosine [periplasm] + H+ [periplasm] ⇌ Adenosine [cytosol] + H+ [cytosol]. Adenosine transport in via proton symport (periplasm), no gene assigned.
- L-Alanine [periplasm] + H+ [periplasm] → L-Alanine [cytosol] + H+ [cytosol]. L-alanine transport in via proton symport (periplasm), encoded by WP_024625890.1.
- Phosphoenolpyruvate [cytosol] + L-Ascorbate [periplasm] → L-ascorbate-6-phosphate [cytosol] + Pyruvate [cytosol]. L-ascorbate transport via PEP:Pyr PTS (periplasm), no gene assigned.
- Beta-Alanine [periplasm] + H+ [periplasm] → Beta-Alanine [cytosol] + H+ [cytosol]. Beta-alanine transport in via proton symport (periplasm), encoded by WP_024625890.1.
- ATP [cytosol] + H2O [cytosol] + Calcium [periplasm] → ADP [cytosol] + Calcium [cytosol] + H+ [cytosol] + Phosphate [cytosol]. Calcium transport via ABC system (periplasm) (EC 3.6.3.8), encoded by WP_024625886.1 or WP_024626321.1.
- Catechol [periplasm] ⇌ Catechol [cytosol]. Catechol transport via diffusion   periplasm, no gene assigned.
- Phosphoenolpyruvate [cytosol] + Cellobiose [extracellular space] → Pyruvate [cytosol] + 6pgg c [cytosol]. Cellobiose transport via PEPPyr PTS, encoded by (WP_024625075.1 and WP_024625076.1 and WP_024626006.1) or (WP_024625075.1 and WP_024625076.1 and WP_024625480.1 and WP_024625864.1 and WP_024626006.1).
- ATP [cytosol] + H2O [cytosol] + D-Carnitine [periplasm] → ADP [cytosol] + D-Carnitine [cytosol] + H+ [cytosol] + Phosphate [cytosol]. D-carnitine transport via ABC system (periplasm), no gene assigned.
- D-Carnitine [periplasm] + H+ [periplasm] ⇌ D-Carnitine [cytosol] + H+ [cytosol]. D-carnitine outward transport (H+ antiport), encoded by WP_024623663.1.
- L-Carnitine [periplasm] + H+ [periplasm] ⇌ L-Carnitine [cytosol] + H+ [cytosol]. L-carnitine outward transport (H+ antiport), encoded by WP_024623663.1.
- D-Alanine [periplasm] + H+ [periplasm] → D-Alanine [cytosol] + H+ [cytosol]. D-alanine transport in via proton symport (periplasm), encoded by WP_024625890.1.
- H+ [periplasm] + D-Serine [periplasm] → H+ [cytosol] + D-Serine [cytosol]. D-serine transport in via proton symport (periplasm), encoded by WP_024625890.1.
- GTP [cytosol] + H2O [cytosol] + Fe3+ [periplasm] → Fe3+ [cytosol] + GDP [cytosol] + H+ [cytosol] + Phosphate [cytosol]. Iron (III) transport via ABC system (GTP) (periplasm), no gene assigned.
- D-Fructuronate [periplasm] + H+ [periplasm] ⇌ D-Fructuronate [cytosol] + H+ [cytosol]. D-fructuronate transport via proton symport, reversible (periplasm), no gene assigned.
- L-Galactonate [periplasm] + H+ [periplasm] → L-Galactonate [cytosol] + H+ [cytosol]. L-galactonate transport via proton symport (periplasm), no gene assigned.
- D-Glucuronate [periplasm] + H+ [periplasm] ⇌ D-Glucuronate [cytosol] + H+ [cytosol]. D-glucuronate transport via proton symport, reversible (periplasm), encoded by WP_024624489.1.
- Glycine [periplasm] + H+ [periplasm] → Glycine [cytosol] + H+ [cytosol]. Glycine transport in via proton symport (periplasm), encoded by WP_024625890.1.
- H2O [periplasm] ⇌ H2O [cytosol]. H2O transport via diffusion (periplasm), encoded by WP_024626468.1 (can also be spontaneous).
- 3-hydroxycinnamic acid [periplasm] + H+ [periplasm] ⇌ 3-hydroxycinnamic acid [cytosol] + H+ [cytosol]. 3-hydroxycinnamic acid transport via proton symport, reversible (periplasm), encoded by WP_024624530.1.
- ATP [cytosol] + H2O [cytosol] + L-Histidine [periplasm] → ADP [cytosol] + H+ [cytosol] + L-Histidine [cytosol] + Phosphate [cytosol]. L-histidine transport via ABC system (periplasm) (EC 3.6.3.21), encoded by WP_024624022.1 and WP_024624650.1.
- H+ [periplasm] + L-Histidine [periplasm] ⇌ H+ [cytosol] + L-Histidine [cytosol]. L-histidine reversible transport via proton symport (periplasm), no gene assigned.
- 3-(3-hydroxy-phenyl)propionate [periplasm] + H+ [periplasm] ⇌ 3-(3-hydroxy-phenyl)propionate [cytosol] + H+ [cytosol]. 3-(3-hydroxyphenyl)propionate transport via proton symport, reversible (periplasm), encoded by WP_024624530.1.
- H+ [periplasm] + Isocitrate [periplasm] ⇌ H+ [cytosol] + Isocitrate [cytosol]. ICITt kt, encoded by WP_024624412.1.
- Myo-Inositol [periplasm] + Sodium [periplasm] → Myo-Inositol [cytosol] + Sodium [cytosol]. Na+/myo-inositol symporter (periplasm), encoded by WP_024624816.1.
- Lactose [cytosol] + H+ [periplasm] → H+ [cytosol] + Lactose [periplasm]. Lactose transport via proton aniport (periplasm), encoded by WP_024625950.1.
- H+ [periplasm] + S-Methyl-L-methionine [periplasm] → H+ [cytosol] + S-Methyl-L-methionine [cytosol]. S-methylmethionine permease (periplasm), encoded by WP_024623869.1.
- ATP [cytosol] + H2O [cytosol] + 1,2-didodecanoyl-sn-glycerol 3-phosphate [cytosol] → ADP [cytosol] + H+ [cytosol] + Phosphate [cytosol] + 1,2-didodecanoyl-sn-glycerol 3-phosphate [periplasm]. Phosphatidate transport via ABC system (n-C12:0, periplasm), encoded by WP_024624945.1 or WP_024625203.1 or WP_024626448.1.
- ATP [cytosol] + H2O [cytosol] + 1,2-ditetradecanoyl-sn-glycerol 3-phosphate [cytosol] → ADP [cytosol] + H+ [cytosol] + Phosphate [cytosol] + 1,2-ditetradecanoyl-sn-glycerol 3-phosphate [periplasm]. Phosphatidate transport via ABC system (n-C14:0, periplasm), encoded by WP_024624945.1 or WP_024625203.1 or WP_024626448.1.
- ATP [cytosol] + H2O [cytosol] + 1,2-ditetradec-7-enoyl-sn-glycerol 3-phosphate [cytosol] → ADP [cytosol] + H+ [cytosol] + Phosphate [cytosol] + 1,2-ditetradec-7-enoyl-sn-glycerol 3-phosphate [periplasm]. Phosphatidate transport via ABC system (n-C14:1, periplasm), encoded by WP_024624945.1 or WP_024625203.1 or WP_024626448.1.
- ATP [cytosol] + H2O [cytosol] + 1,2-dihexadecanoyl-sn-glycerol 3-phosphate [cytosol] → ADP [cytosol] + H+ [cytosol] + Phosphate [cytosol] + 1,2-dihexadecanoyl-sn-glycerol 3-phosphate [periplasm]. Phosphatidate transport via ABC system (n-C16:0, periplasm), encoded by WP_024624945.1 or WP_024625203.1 or WP_024626448.1.
- ATP [cytosol] + H2O [cytosol] + 1,2-dihexadec-9-enoyl-sn-glycerol 3-phosphate [cytosol] → ADP [cytosol] + H+ [cytosol] + Phosphate [cytosol] + 1,2-dihexadec-9-enoyl-sn-glycerol 3-phosphate [periplasm]. Phosphatidate transport via ABC system (n-C16:1, periplasm), encoded by WP_024624945.1 or WP_024625203.1 or WP_024626448.1.
- ATP [cytosol] + H2O [cytosol] + 1,2-dioctadecanoyl-sn-glycerol 3-phosphate [cytosol] → ADP [cytosol] + H+ [cytosol] + Phosphate [cytosol] + 1,2-dioctadecanoyl-sn-glycerol 3-phosphate [periplasm]. Phosphatidate transport via ABC system (n-C18:0, periplasm), encoded by WP_024624945.1 or WP_024625203.1 or WP_024626448.1.
- ATP [cytosol] + H2O [cytosol] + 1,2-dioctadec-11-enoyl-sn-glycerol 3-phosphate [cytosol] → ADP [cytosol] + H+ [cytosol] + Phosphate [cytosol] + 1,2-dioctadec-11-enoyl-sn-glycerol 3-phosphate [periplasm]. Phosphatidate transport via ABC system (n-C18:1, periplasm), encoded by WP_024624945.1 or WP_024625203.1 or WP_024626448.1.
- ATP [cytosol] + H2O [cytosol] + Phosphatidylethanolamine (didodecanoyl, n-C12:0) [cytosol] → ADP [cytosol] + H+ [cytosol] + Phosphate [cytosol] + Phosphatidylethanolamine (didodecanoyl, n-C12:0) [periplasm]. Phosphatidylethanolamine transport via ABC system (n-C12:0, periplasm), encoded by WP_024624945.1 or WP_024625203.1 or WP_024626448.1.
- ATP [cytosol] + H2O [cytosol] + Phosphatidylethanolamine (ditetradecanoyl, n-C14:0) [cytosol] → ADP [cytosol] + H+ [cytosol] + Phosphate [cytosol] + Phosphatidylethanolamine (ditetradecanoyl, n-C14:0) [periplasm]. Phosphatidylethanolamine transport via ABC system (n-C14:0, periplasm), encoded by WP_024624945.1 or WP_024625203.1 or WP_024626448.1.
- ATP [cytosol] + H2O [cytosol] + Phosphatidylethanolamine (ditetradec-7-enoyl, n-C14:1) [cytosol] → ADP [cytosol] + H+ [cytosol] + Phosphate [cytosol] + Phosphatidylethanolamine (ditetradec-7-enoyl, n-C14:1) [periplasm]. Phosphatidylethanolamine transport via ABC system (n-C14:1, periplasm), encoded by WP_024624945.1 or WP_024625203.1 or WP_024626448.1.
- ATP [cytosol] + H2O [cytosol] + Phosphatidylethanolamine (dihexadecanoyl, n-C16:0) [cytosol] → ADP [cytosol] + H+ [cytosol] + Phosphate [cytosol] + Phosphatidylethanolamine (dihexadecanoyl, n-C16:0) [periplasm]. Phosphatidylethanolamine transport via ABC system (n-C16:0, periplasm), encoded by WP_024624945.1 or WP_024625203.1 or WP_024626448.1.
- ATP [cytosol] + H2O [cytosol] + Phosphatidylethanolamine (dioctadecanoyl, n-C18:0) [cytosol] → ADP [cytosol] + H+ [cytosol] + Phosphate [cytosol] + Phosphatidylethanolamine (dioctadecanoyl, n-C18:0) [periplasm]. Phosphatidylethanolamine transport via ABC system (n-C18:0, periplasm), encoded by WP_024624945.1 or WP_024625203.1 or WP_024626448.1.
- ATP [cytosol] + H2O [cytosol] + Phosphatidylethanolamine (dioctadec-11-enoyl, n-C18:1) [cytosol] → ADP [cytosol] + H+ [cytosol] + Phosphate [cytosol] + Phosphatidylethanolamine (dioctadec-11-enoyl, n-C18:1) [periplasm]. Phosphatidylethanolamine transport via ABC system (n-C18:1, periplasm), encoded by WP_024624945.1 or WP_024625203.1 or WP_024626448.1.
- H+ [periplasm] + L-Proline [periplasm] ⇌ H+ [cytosol] + L-Proline [cytosol]. L-proline reversible transport via proton symport (periplasm), encoded by WP_024623663.1.
- ATP [cytosol] + H2O [cytosol] + Putrescine [periplasm] → ADP [cytosol] + H+ [cytosol] + Phosphate [cytosol] + Putrescine [cytosol]. Putrescine transport via ABC system (periplasm) (EC 3.6.3.31), encoded by WP_024623760.1.
- H+ [periplasm] + Putrescine [periplasm] → H+ [cytosol] + Putrescine [cytosol]. Putrescine transport in via proton symport, encoded by WP_024624355.1.
- Spermidine [cytosol] + H+ [periplasm] → H+ [cytosol] + Spermidine [periplasm]. Spermidine transport out via proton antiport (periplasm), encoded by WP_024623830.1 and WP_024623831.1.
- H+ [periplasm] + D-Xylose [periplasm] → H+ [cytosol] + D-Xylose [cytosol]. D-xylose transport in via proton symport (periplasm), encoded by WP_024623676.1.
- L-Arabinose [periplasm] + H+ [periplasm] ⇌ L-Arabinose [cytosol] + H+ [cytosol]. L-arabinose transport via proton symport (periplasm), encoded by WP_024626133.1.
- L-Arabinose [cytosol] + H+ [periplasm] → H+ [cytosol] + L-Arabinose [periplasm]. L-arabinose transport via proton antiport (periplasm), encoded by WP_024625950.1.
- ATP [cytosol] + H2O [cytosol] + L-Arginine [periplasm] → ADP [cytosol] + L-Arginine [cytosol] + H+ [cytosol] + Phosphate [cytosol]. L-arginine transport via ABC system (periplasm) (EC 3.6.3.21), encoded by WP_024624022.1 and WP_024624650.1.
- Agmatine [cytosol] + L-Arginine [periplasm] ⇌ L-Arginine [cytosol] + Agmatine [periplasm]. Arginine/agmatine antiport (periplasm), no gene assigned.
- L-Arginine [cytosol] + H+ [periplasm] → H+ [cytosol] + L-Arginine [periplasm]. L-arginine transport out via proton antiport (cytoplasm to periplasm), encoded by WP_024623765.1.
- Citrate [cytosol] + H+ [periplasm] → H+ [cytosol] + Citrate [periplasm]. Citrate transport out via proton antiport (periplasm), no gene assigned.
- Citrate [periplasm] + H+ [periplasm] → Citrate [cytosol] + H+ [cytosol]. CITt kt, encoded by WP_024624412.1.
- ATP [cytosol] + L-Cysteine [cytosol] + H2O [cytosol] → ADP [cytosol] + H+ [cytosol] + Phosphate [cytosol] + L-Cysteine [periplasm]. L-cysteine export via ABC system (cytoplasm to periplasm) (EC 3.6.3.21), encoded by WP_024624120.1 and WP_024624121.1.
- ATP [cytosol] + H2O [cytosol] + L-Cysteine [periplasm] → ADP [cytosol] + L-Cysteine [cytosol] + H+ [cytosol] + Phosphate [cytosol]. L-cysteine uptake via ABC system (periplasm) (EC 3.6.3.21), no gene assigned.
- L-Cysteine [cytosol] → L-Cysteine [periplasm]. L-cysteine export via facilitated transport, encoded by WP_024623680.1.
- H+ [periplasm] + D Arabinose [periplasm] → H+ [cytosol] + D Arabinose [cytosol]. D-arabinose transport via proton symport (periplasm), encoded by WP_024626133.1.
- H+ [periplasm] + D Arabinose [cytosol] → H+ [cytosol] + D Arabinose [periplasm]. D-arabinose transport via proton antiport (periplasm), encoded by WP_024625950.1 or WP_024626400.1.
- Fe2+ [cytosol] + H+ [periplasm] + Potassium [periplasm] → H+ [cytosol] + Potassium [cytosol] + Fe2+ [periplasm]. Iron(II) transport out via antiport (periplasm), no gene assigned.
- Potassium [cytosol] + Ammonium [periplasm] → Ammonium [cytosol] + Potassium [periplasm]. Ammonium transport out via K+ antiport (periplasm), no gene assigned.
- ATP [cytosol] + Reduced glutathione [cytosol] + H2O [cytosol] → ADP [cytosol] + H+ [cytosol] + Phosphate [cytosol] + Reduced glutathione [periplasm]. Glutathione export via ABC system (cytoplasm to periplasm), encoded by WP_024625530.1 or (WP_024624120.1 and WP_024624121.1).
- ATP [cytosol] + H2O [cytosol] + Reduced glutathione [periplasm] → ADP [cytosol] + Reduced glutathione [cytosol] + H+ [cytosol] + Phosphate [cytosol]. Reduced glutathione via ABC system (periplasm), no gene assigned.
- ATP [cytosol] + H2O [cytosol] + L-Lysine [periplasm] → ADP [cytosol] + H+ [cytosol] + L-Lysine [cytosol] + Phosphate [cytosol]. L-lysine transport via ABC system (periplasm) (EC 3.6.3.21), encoded by WP_024624022.1 and WP_024624650.1.
- L-Lysine [cytosol] + H+ [periplasm] → H+ [cytosol] + L-Lysine [periplasm]. L-lysine transport out via proton antiport (cytoplasm to periplasm), encoded by WP_024623765.1.
- H+ [periplasm] + L-Lysine [periplasm] → H+ [cytosol] + L-Lysine [cytosol]. L-lysine transport in via proton symport (periplasm), encoded by WP_024624476.1.
- H+ [periplasm] + Melibiose [periplasm] → H+ [cytosol] + Melibiose [cytosol]. Melibiose transport in via symport (periplasm), encoded by WP_024626072.1.
- Melibiose [cytosol] + H+ [periplasm] → H+ [cytosol] + Melibiose [periplasm]. Melibiose transport in via antiport (periplasm), encoded by WP_024625950.1.